Organism: Shewanella bicestrii. Proteins placed by automatic annotation (unreviewed entries).

Sub-pathway: glutaryl-CoA from L-lysine
Step 6 of 6: dihydrolipoyllysine-residue succinyltransferase (EC 2.3.1.61). Genes: CF168_12170 (A0A220UNQ7)
  N(6)-[(R)-dihydrolipoyl]-L-lysyl-[protein] + succinyl-CoA = N(6)-[(R)-S(8)-succinyldihydrolipoyl]-L-lysyl-[protein] + CoA [RHEA:15213]

Pathway: L-lysine degradation via saccharopine pathway (amino-acid degradation) in Shewanella bicestrii.
